A KEGG organism pathway
Organism: Streptomyces viridosporus (Prokaryotes > Bacteria > Actinomycetota > Streptomyces)
The steps and any description are KEGG's general ones. This genome's genes are matched to them by orthology.

## Reaction sequence 1
1. beta-D-Glucose 6-phosphate => D-Glucono-1,5-lactone 6-phosphate. beta-D-Glucose 6-phosphate + NADP+ <=> D-Glucono-1,5-lactone 6-phosphate + NADPH + H+ (R02736, EC 1.1.1.363, 1.1.1.49). Catalysed by glucose-6-phosphate 1-dehydrogenase: CP969_31945, CP969_03595, CP969_10725. Alternatively: beta-D-Glucose 6-phosphate + NAD+ <=> D-Glucono-1,5-lactone 6-phosphate + NADH + H+ (R10907, EC 1.1.1.363). Catalysed by glucose-6-phosphate 1-dehydrogenase: CP969_31945, CP969_03595, CP969_10725.
2. D-Glucono-1,5-lactone 6-phosphate => 6-Phospho-D-gluconate. D-Glucono-1,5-lactone 6-phosphate + H2O <=> 6-Phospho-D-gluconate (R02035, EC 3.1.1.31). Catalysed by 6-phosphogluconolactonase: pgl (CP969_10735).
3. 6-Phospho-D-gluconate => D-Ribulose 5-phosphate. 6-Phospho-D-gluconate + NADP+ <=> D-Ribulose 5-phosphate + CO2 + NADPH + H+ (R01528, EC 1.1.1.44). Catalysed by 6-phosphogluconate dehydrogenase: gnd (CP969_31930), gnd (CP969_19925). Alternatively: 6-Phospho-D-gluconate + NAD+ <=> D-Ribulose 5-phosphate + CO2 + NADH + H+ (R10221, EC 1.1.1.343). Catalysed by 6-phosphogluconate dehydrogenase: gnd.
4. D-Ribulose 5-phosphate <=> D-Xylulose 5-phosphate (R01529, EC 5.1.3.1). Catalysed by ribulose-phosphate 3-epimerase: rpe (CP969_08285).
5. From the product of step 3: D-Ribulose 5-phosphate <=> D-Ribose 5-phosphate. D-Ribose 5-phosphate <=> D-Ribulose 5-phosphate (R01056, EC 5.3.1.6). Catalysed by ribose 5-phosphate isomerase B: CP969_07280, CP969_14270.
6. D-Ribose 5-phosphate + D-Xylulose 5-phosphate <=> Sedoheptulose 7-phosphate + D-Glyceraldehyde 3-phosphate. Sedoheptulose 7-phosphate + D-Glyceraldehyde 3-phosphate <=> D-Ribose 5-phosphate + D-Xylulose 5-phosphate (R01641, EC 2.2.1.1). Catalysed by transketolase: CP969_31140, CP969_32450, CP969_10715, CP969_32445.
7. Sedoheptulose 7-phosphate + D-Glyceraldehyde 3-phosphate <=> D-Erythrose 4-phosphate + D-Fructose 6-phosphate (R08575, EC 2.2.1.2). Catalysed by transaldolase: tal (CP969_10720).
8. D-Erythrose 4-phosphate + D-Xylulose 5-phosphate <=> D-Fructose 6-phosphate + D-Glyceraldehyde 3-phosphate. D-Fructose 6-phosphate + D-Glyceraldehyde 3-phosphate <=> D-Erythrose 4-phosphate + D-Xylulose 5-phosphate (R01067, EC 2.2.1.1). Catalysed by transketolase: CP969_31140, CP969_32450, CP969_10715, CP969_32445.
9. D-Fructose 6-phosphate <=> alpha-D-Glucose 6-phosphate. alpha-D-Glucose 6-phosphate <=> D-Fructose 6-phosphate (R13199, EC 5.3.1.9). Catalysed by glucose-6-phosphate isomerase: CP969_31935, CP969_10785.
10. alpha-D-Glucose 6-phosphate <=> beta-D-Glucose 6-phosphate (R02739, EC 5.3.1.9). Catalysed by glucose-6-phosphate isomerase: CP969_31935, CP969_10785.

## Reaction sequence 2 (genes listed for only part of it)
1. D-Ribulose 5-phosphate + Formaldehyde <=> D-arabino-Hex-3-ulose 6-phosphate. Reaction R05338. No gene is listed for this step.
2. D-arabino-Hex-3-ulose 6-phosphate <=> D-Fructose 6-phosphate. Reaction R05339. No gene is listed for this step.
3. D-Fructose 6-phosphate => D-Fructose 1,6-bisphosphate. ATP + D-Fructose 6-phosphate <=> ADP + D-Fructose 1,6-bisphosphate (R00756, EC 2.7.1.11). Catalysed by ATP-dependent phosphofructokinase / diphosphate-dependent phosphofructokinase: CP969_26270, CP969_07210.
4. D-Fructose 1,6-bisphosphate <=> D-Glyceraldehyde 3-phosphate. D-Fructose 1,6-bisphosphate <=> Glycerone phosphate + D-Glyceraldehyde 3-phosphate (R01068, EC 4.1.2.13). Catalysed by fructose-bisphosphate aldolase, class II: CP969_06585, CP969_20975.

## Further reactions
* 2-Dehydro-3-deoxy-6-phospho-D-gluconate <=> D-Glyceraldehyde 3-phosphate + Pyruvate (R05605, EC 4.1.2.14). Catalysed by 2-dehydro-3-deoxyphosphogluconate aldolase / (4S)-4-hydroxy-2-oxoglutarate aldolase: CP969_12690.
* D-Ribose 5-phosphate <=> 5-Phospho-alpha-D-ribose 1-diphosphate. ATP + D-Ribose 5-phosphate <=> AMP + 5-Phospho-alpha-D-ribose 1-diphosphate (R01049, EC 2.7.6.1). Catalysed by ribose-phosphate pyrophosphokinase: CP969_16780.
* 2-Dehydro-3-deoxy-D-gluconate => 2-Dehydro-3-deoxy-6-phospho-D-gluconate. ATP + 2-Dehydro-3-deoxy-D-gluconate <=> ADP + 2-Dehydro-3-deoxy-6-phospho-D-gluconate (R01541, EC 2.7.1.45). Catalysed by 2-dehydro-3-deoxygluconokinase: CP969_24550.
* D-Xylulose 5-phosphate => D-Glyceraldehyde 3-phosphate. D-Xylulose 5-phosphate + Orthophosphate <=> Acetyl phosphate + D-Glyceraldehyde 3-phosphate + H2O (R01621, EC 4.1.2.9). Catalysed by xylulose-5-phosphate/fructose-6-phosphate phosphoketolase: CP969_07545.
* D-Fructose 6-phosphate <=> D-Fructose 1,6-bisphosphate. Diphosphate + D-Fructose 6-phosphate <=> Orthophosphate + D-Fructose 1,6-bisphosphate (R00764, EC 2.7.1.90). Catalysed by ATP-dependent phosphofructokinase / diphosphate-dependent phosphofructokinase: CP969_26270, CP969_07210.
* D-Fructose 1,6-bisphosphate => D-Fructose 6-phosphate. D-Fructose 1,6-bisphosphate + H2O <=> D-Fructose 6-phosphate + Orthophosphate (R00762, EC 3.1.3.11). Catalysed by fructose-1,6-bisphosphatase II: glpX (CP969_24790).
* alpha-D-Glucose 6-phosphate <=> beta-D-Fructose 6-phosphate (R02740, EC 5.3.1.9). Catalysed by glucose-6-phosphate isomerase: CP969_31935, CP969_10785.
* D-Gluconic acid => 6-Phospho-D-gluconate. ATP + D-Gluconic acid <=> ADP + 6-Phospho-D-gluconate (R01737, EC 2.7.1.12). Catalysed by gluconokinase: CP969_09385.
* D-Ribose <=> D-Ribose 5-phosphate. ATP + D-Ribose <=> ADP + D-Ribose 5-phosphate (R01051, EC 2.7.1.15). Catalysed by ribokinase: rbsK (CP969_31575), CP969_10190.
* alpha-D-Ribose 1-phosphate <=> D-Ribose 5-phosphate (R01057, EC 5.4.2.2). Catalysed by phosphoglucomutase: CP969_04955.
* 2-Deoxy-D-ribose 5-phosphate <=> D-Glyceraldehyde 3-phosphate. 2-Deoxy-D-ribose 5-phosphate <=> D-Glyceraldehyde 3-phosphate + Acetaldehyde (R01066, EC 4.1.2.4). Catalysed by deoxyribose-phosphate aldolase: deoC (CP969_24205), deoC (CP969_10165).
* Deoxyribose <=> 2-Deoxy-D-ribose 5-phosphate. 2-Deoxy-D-ribose 5-phosphate + ADP <=> Deoxyribose + ATP (R02750, EC 2.7.1.15). Catalysed by ribokinase: rbsK, CP969_10190.

Name of this pathway: Pentose phosphate pathway - Streptomyces viridosporus
KEGG pathway svd00030
Class: Metabolism > Carbohydrate metabolism

The pentose phosphate pathway is a process of glucose turnover that produces NADPH as reducing equivalents and pentoses as essential parts of nucleotides. There are two different phases in the pathway. One is irreversible oxidative phase in which glucose-6P is converted to ribulose-5P by oxidative decarboxylation, and NADPH is generated. The other is reversible non-oxidative phase in which phosphorylated sugars are interconverted to generate xylulose-5P, ribulose-5P, and ribose-5P. Phosphoribosyl pyrophosphate (PRPP) formed from ribose-5P is an activated compound used in the biosynthesis of histidine and purine/pyrimidine nucleotides. This pathway map also shows the Entner-Doudoroff pathway where 6-P-gluconate is dehydrated and then cleaved into pyruvate and glyceraldehyde-3P.

## Modules complete in this genome
* Pentose phosphate pathway (Pentose phosphate cycle) (M00004)
* PRPP biosynthesis, ribose-5P => PRPP (M00005)
* Pentose phosphate pathway, oxidative phase, glucose-6P => ribulose-5P (M00006)
* Pentose phosphate pathway, non-oxidative phase, fructose-6P => ribose-5P (M00007)
